Pathway: RNA polymerase - Methanopyrus kandleri
KEGG pathway mka03020
Organism: Methanopyrus kandleri (Prokaryotes > Archaea > Methanobacteriota > Methanopyrus)
Projected from a reference pathway through KEGG orthologs, so not all of it need apply to this organism.
Class: Genetic Information Processing > Transcription

Genes:
- rpoB_1 (MK0686): DNA-directed RNA polymerase second-largest subunit, the N-terminal part [K03044; EC 2.7.7.6]
- rpoB_2 (MK0687): DNA-directed RNA polymerase second-largest subunit, the N-terminal part [K03045; EC 2.7.7.6]
- rpoC_2 (MK0685): DNA-directed RNA polymerase largest subunit, the C-terminal part [K03041; EC 2.7.7.6]
- rpoC_1 (MK0684): DNA-directed RNA polymerase largest subunit, the N-terminal part [K03042; EC 2.7.7.6]
- rpoA (MK1474): DNA-directed RNA polymerase alpha subunit [K03047; EC 2.7.7.6]
- rpb11 (MK0058): DNA-directed RNA polymerase, subunit L [K03056; EC 2.7.7.6]
- rpoE1 (MK1451): DNA-directed RNA polymerase subunit E' [K03049; EC 2.7.7.6]
- MK1659: Uncharacterized protein conserved in archaea [K03051; EC 2.7.7.6]
- rpb5 (MK0688): DNA-directed RNA polymerase subunit H [K03053; EC 2.7.7.6]
- rpoZ (MK1580): DNA-directed RNA polymerase subunit K/omega [K03055; EC 2.7.7.6]
- rpb10 (MK1478): DNA-directed RNA polymerase, subunit N [K03058; EC 2.7.7.6]
- rPC10 (MK0378): DNA-directed RNA polymerase subunit RPC10 [K03059; EC 2.7.7.6]
